Organism: Ananas comosus
Source: MapMan bin assignment (PLAZA 5.0)

Genes assigned to this bin (7):
Aco024309, Aco010756, LOC109716184, Aco024303, LOC109721874, Aco015541, Aco006063

MapMan bin: Solute transport > channels > anion channel (SLAC)
Identifier: 24.3.10
Parent bin: Solute transport > channels
